Organism: Microbacterium oleivorans. Proteins placed by automatic annotation (unreviewed entries).

Sub-pathway: AMP from ADP
Step 1 of 1: adenylate kinase (EC 2.7.4.3). Genes: adk (BW34_00855, A0A031FXS4)
  AMP + ATP = 2 ADP [RHEA:12973]

Sub-pathway: AMP from adenine
Step 1 of 1: adenine phosphoribosyltransferase (EC 2.4.2.7). Genes: apt (BW34_01569, A0A031FVC5)
  AMP + diphosphate = 5-phospho-alpha-D-ribose 1-diphosphate + adenine [RHEA:16609]

Pathway: AMP biosynthesis via salvage pathway (purine metabolism) in Microbacterium oleivorans.
